Glycerolipid metabolism - Alteromonas mediterranea U8
KEGG pathway amao00561
Organism: Alteromonas mediterranea U8 (Prokaryotes > Bacteria > other Gammaproteobacteria > Alteromonas)
Derived from the reference map by orthology, which does not show that the pathway is active here.
Class: Metabolism > Lipid metabolism

Acylglycerol degradation (module M00098, partly present):
1) Triacylglycerol => 1,2-Diacyl-sn-glycerol. Triacylglycerol + H2O <=> 1,2-Diacyl-sn-glycerol + Fatty acid (R02250, EC 3.1.1.3). Catalysed by triacylglycerol lipase: I634_17810; TAG lipase / steryl ester hydrolase / phospholipase A2 / LPA acyltransferase: I634_12370.
2) 1,2-Diacyl-sn-glycerol => 1-Acylglycerol. 1,2-Diacyl-sn-glycerol + H2O <=> 1-Acylglycerol + Fatty acid (R02687, EC 3.1.1.3). Catalysed by triacylglycerol lipase: I634_17810; TAG lipase / steryl ester hydrolase / phospholipase A2 / LPA acyltransferase: I634_12370.
3) 1-Acylglycerol => Glycerol. Reaction R01351. No gene is listed for this step.

Further reactions:
- sn-Glycerol 3-phosphate => 1-Acyl-sn-glycerol 3-phosphate. sn-Glycerol 3-phosphate + Acyl-CoA <=> 1-Acyl-sn-glycerol 3-phosphate + CoA (R00851, EC 2.3.1.15). Catalysed by glycerol-3-phosphate O-acyltransferase: I634_18935.
- 1-Acyl-sn-glycerol 3-phosphate => Phosphatidate. Phosphatidate + CoA <=> 1-Acyl-sn-glycerol 3-phosphate + Acyl-CoA (R02241, EC 2.3.1.51). Catalysed by 1-acyl-sn-glycerol-3-phosphate acyltransferase: I634_15465; TAG lipase / steryl ester hydrolase / phospholipase A2 / LPA acyltransferase: I634_12370.
- 1,2-Diacyl-sn-glycerol => Triacylglycerol. Triacylglycerol + CoA <=> 1,2-Diacyl-sn-glycerol + Acyl-CoA (R02251, EC 2.3.1.20). Catalysed by wax synthase / diacylglycerol O-acyltransferase: I634_12355.
- Glycerol => sn-Glycerol 3-phosphate. ATP + Glycerol <=> ADP + sn-Glycerol 3-phosphate (R00847, EC 2.7.1.30). Catalysed by glycerol kinase: I634_01215.
- Acyl phosphate + sn-Glycerol 3-phosphate => 1-Acyl-sn-glycerol 3-phosphate. Acyl phosphate + sn-Glycerol 3-phosphate <=> 1-Acyl-sn-glycerol 3-phosphate + Orthophosphate (R12241, EC 2.3.1.275). Catalysed by acyl phosphate:glycerol-3-phosphate acyltransferase: I634_03745.
- 1,2-Diacyl-sn-glycerol => Phosphatidate. ATP + 1,2-Diacyl-sn-glycerol <=> ADP + Phosphatidate (R02240, EC 2.7.1.107). Catalysed by diacylglycerol kinase (ATP): I634_02030, I634_10280; diacylglycerol kinase (ATP): I634_09130.
- D-Glyceraldehyde <=> D-Glycerate. D-Glyceraldehyde + NAD+ + H2O <=> D-Glycerate + NADH + H+ (R01752, EC 1.2.1.3). Catalysed by aldehyde dehydrogenase (NAD+): I634_02905.
- D-Glycerate => 3-Phospho-D-glycerate. ATP + D-Glycerate <=> ADP + 3-Phospho-D-glycerate (R01514, EC 2.7.1.31). Catalysed by D-glycerate 3-kinase: I634_10840.
- D-Glycerate => 2-Phospho-D-glycerate. D-Glycerate + ATP <=> 2-Phospho-D-glycerate + ADP (R08572, EC 2.7.1.165). Catalysed by glycerate 2-kinase: I634_15195.
- Acyl-[acyl-carrier protein] => Acyl phosphate. Acyl-[acyl-carrier protein] + Orthophosphate <=> Acyl phosphate + Acyl-carrier protein (R12240, EC 2.3.1.274). Catalysed by phosphate acyltransferase: I634_08370.
